MapMan bin: Chromatin organisation > histone chaperone activities > HIRA histone chaperone complex > component HIRA
Species: Prasinoderma coloniale
Database: MapMan bin assignment (PLAZA 5.0)
Identifier: 12.2.3.1
Parent bin: Chromatin organisation > histone chaperone activities > HIRA histone chaperone complex

Genes assigned to this bin (1):
- PRCOL_00000149
